One subsystem of EMBL GEMs Kroppenstedtia eburnea DSM 45196, a genome-scale metabolic model of Kroppenstedtia eburnea DSM 45196: 8 reactions and 10 genes.
The model file names no subsystems; reactions are grouped by the subsystem or pathway that their identifiers have in BiGG, VMH, KEGG or MetaCyc, so a group may be only a fragment of its pathway.

- 2-Dehydro-3-deoxy-D-gluconate 6-phosphate => Glyceraldehyde 3-phosphate + Pyruvate in the cytosol. 2-dehydro-3-deoxy-phosphogluconate aldolase (EC 4.1.2.55), encoded by WP_076523160.1 or WP_076525166.1.
- Glyceraldehyde 3-phosphate + Sedoheptulose 7-phosphate <=> D-Erythrose 4-phosphate + D-Fructose 6-phosphate in the cytosol. Transaldolase (EC 2.2.1.2), encoded by WP_076523729.1.
- D-Erythrose 4-phosphate + D-Xylulose 5-phosphate <=> D-Fructose 6-phosphate + Glyceraldehyde 3-phosphate in the cytosol. Transketolase (EC 2.2.1.1), encoded by WP_040387352.1 or (WP_076523191.1 and WP_076523193.1).
- Alpha-D-Ribose 5-phosphate + D-Xylulose 5-phosphate <=> Glyceraldehyde 3-phosphate + Sedoheptulose 7-phosphate in the cytosol. Transketolase (EC 2.2.1.1), encoded by WP_040387352.1 or (WP_076523191.1 and WP_076523193.1).
- D-Glucose 6-phosphate <=> Beta D glucose 6 phosphate in the cytosol. Glucose 6 phosphate isomerase (EC 5.3.1.9), encoded by WP_076523305.1.
- 6-Phospho-D-gluconate + Nicotinamide adenine dinucleotide phosphate => CO2 + Nicotinamide adenine dinucleotide phosphate - reduced + D-Ribulose 5-phosphate in the cytosol. Phosphogluconate dehydrogenase (EC 1.1.1.44), encoded by WP_076522952.1.
- D-Ribulose 5-phosphate <=> D-Xylulose 5-phosphate in the cytosol. Ribulose 5-phosphate 3-epimerase (EC 5.1.3.1), encoded by WP_076523267.1.
- Alpha-D-Ribose 5-phosphate <=> D-Ribulose 5-phosphate in the cytosol. Ribose-5-phosphate isomerase (EC 5.3.1.6), encoded by WP_076523749.1.

Subsystem: Pentose phosphate pathway